Peptide metabolism in Clostridium acetobutylicum ATCC 824
Subsystem of AGORA2 Clostridium acetobutylicum ATCC 824, a genome-scale metabolic model of Clostridium acetobutylicum ATCC 824, version 2.01. It holds 18 reactions and 3 genes.

reaction | equation | compartment | EC | gene rule | PMID
ALAASP1c: Hydrolysis of L-alanyl-L-aspartate | L-alanyl-L-aspartate + H2O <=> L-alanine + L-aspartate | cytosol | 3.4.11.23 | g.602.peg.2925 or (g.602.peg.1406 or g.602.peg.2996) | -
ALAGLN1c: Hydrolysis of L-alanyl-L-glutamine | L-alanyl-L-glutamine + H2O <=> L-alanine + L-glutamine | cytosol | 3.4.11.23 | g.602.peg.2925 or (g.602.peg.2996 or g.602.peg.1406) | -
ALAGLU1c: Hydrolysis of L-alanyl-L-glutamate | L-alanyl-L-glutamate + H2O <=> L-alanine + L-glutamate | cytosol | 3.4.11.23 | g.602.peg.2925 or (g.602.peg.2996 or g.602.peg.1406) | -
ALAGLY1c: Hydrolysis of L-alanylglycine | L-alanylglycine + H2O <=> L-alanine + Glycine | cytosol | 3.4.11.23 | g.602.peg.2925 or (g.602.peg.1406 or g.602.peg.2996) | -
ALAHIS1c: Hydrolysis of L-alanyl-L-histidine | L-alanyl-L-histidine + H2O <=> L-alanine + L-histidine | cytosol | 3.4.11.23 | g.602.peg.2925 or (g.602.peg.2996 or g.602.peg.1406) | -
ALALEU1c: Hydrolysis of L-alanyl-L-leucine | L-alanyl-L-leucine + H2O <=> L-alanine + L-leucine | cytosol | 3.4.11.23 | g.602.peg.2925 or (g.602.peg.1406 or g.602.peg.2996) | -
ALATHR1c: Hydrolysis of L-alanyl-L-threonine | L-alanyl-L-threonine + H2O <=> L-alanine + L-threonine | cytosol | 3.4.11.23 | g.602.peg.2925 or (g.602.peg.2996 or g.602.peg.1406) | -
METALA1c: Hydrolysis of L-methionyl-L-alanine | H2O + L-methionyl-L-alanine <=> L-alanine + L-methionine | cytosol | 3.4.11.23 | g.602.peg.2925 or (g.602.peg.2996 or g.602.peg.1406) | -
GLYMET1c: Hydrolysis of Glycyl-L-methionine | Glycyl-L-methionine + H2O <=> Glycine + L-methionine | cytosol | 3.4.11.23 | g.602.peg.2925 or (g.602.peg.2996 or g.602.peg.1406) | -
GLYASN1c: Hydrolysis of Glycyl-L-asparagine | Glycyl-L-asparagine + H2O <=> L-asparagine + Glycine | cytosol | 3.4.11.23 | g.602.peg.2925 or (g.602.peg.2996 or g.602.peg.1406) | -
GLYASP1c: Hydrolysis of Glycyl-L-aspartate | Glycyl-L-aspartate + H2O <=> L-aspartate + Glycine | cytosol | 3.4.11.23 | g.602.peg.2925 or (g.602.peg.2996 or g.602.peg.1406) | -
GLYGLN1c: Hydrolysis of Glycyl-L-glutamine | Glycyl-L-glutamine + H2O <=> L-glutamine + Glycine | cytosol | 3.4.11.23 | g.602.peg.2925 or (g.602.peg.1406 or g.602.peg.2996) | -
GLYGLU1c: Hydrolysis of Glycyl-L-glutamate | Glycyl-L-glutamate + H2O <=> L-glutamate + Glycine | cytosol | 3.4.11.23 | g.602.peg.2925 or (g.602.peg.2996 or g.602.peg.1406) | -
GLYLEUHYDROc: Hydrolysis of Glycylleucine | Glycylleucine + H2O <=> Glycine + L-leucine | cytosol | 3.4.11.2 | g.602.peg.2925 or (g.602.peg.1406 or g.602.peg.2996) | -
GLYPHEHYc: Hydrolysis of Glycylphenylalanine | Glycylphenylalanine + H2O <=> Glycine + L-phenylalanine | cytosol | 3.4.11.2 | g.602.peg.2925 or (g.602.peg.1406 or g.602.peg.2996) | -
GLYPROPRO1c: Hydrolysis of Prolylglycine | Glycylproline + H2O <=> Glycine + L-proline | cytosol | 3.4.13.18 | g.602.peg.2925 or (g.602.peg.1406 or g.602.peg.2996) | -
GLYTYR1c: Hydrolysis of Glycyl-L-tyrosine | Glycyl-L-tyrosine + H2O <=> Glycine + L-tyrosine | cytosol | 3.4.11.23 | g.602.peg.2925 or (g.602.peg.2996 or g.602.peg.1406) | -
AMPTASEGC: Gly-Cys aminopeptidase | Gly-Cys + H2O => L-cysteine + Glycine | cytosol | - | g.602.peg.2925 or (g.602.peg.2996 or g.602.peg.1406) | -